Entner-Doudoroff pathway in Marinobacter nitratireducens

Class: Carbohydrate metabolism. Proteins placed by automatic annotation (unreviewed entries).

Member: phosphogluconate dehydratase (EC 4.2.1.12). Genes: edd (D777_00700, A0A072N3H0)
  6-phospho-D-gluconate = 2-dehydro-3-deoxy-6-phospho-D-gluconate + H2O [RHEA:17277]
